Sopen10g001020 targets
Solanum pennellii, PlantRegMap

Method: promoter scan with the factor's binding motif, no further support

Genes with the motif in their promoter (440):
Sopen02g038010, Sopen03g004190, Sopen08g012580, Sopen07g021800, Sopen01g014490, Sopen10g007330, Sopen00g007130, Sopen04g028820, Sopen02g009070, Sopen07g033790, Sopen01g030450, Sopen00g007640, Sopen04g034360, Sopen06g034600, Sopen06g029420, Sopen09g033720, Sopen04g014870, Sopen03g039070, Sopen04g012200, Sopen09g034510, Sopen01g028260, Sopen05g011530, Sopen04g004790, Sopen04g017670, Sopen10g002880,
Sopen06g035860, Sopen00g014130, Sopen01g038990, Sopen06g033510, Sopen00g012090, Sopen06g023400, Sopen03g041280, Sopen09g029670, Sopen06g018710, Sopen02g034230, Sopen04g001490, Sopen03g022080, Sopen03g022060, Sopen04g032690, Sopen06g018840, Sopen01g025790, Sopen02g027530, Sopen08g021960, Sopen00g009160, Sopen00g011880, Sopen00g013710, Sopen11g025240, Sopen08g026630, Sopen02g037890, Sopen00g007960,
Sopen09g022380, Sopen12g013630, Sopen02g029420, Sopen09g024860, Sopen08g024120, Sopen08g024890, Sopen11g017770, Sopen08g001960, Sopen07g016220, Sopen00g003610, Sopen04g033070, Sopen03g033860, Sopen05g029700, Sopen06g027870, Sopen06g026880, Sopen12g024070, Sopen02g029150, Sopen01g033670, Sopen04g004710, Sopen04g008980, Sopen07g006990, Sopen01g021400, Sopen10g001130, Sopen01g050280, Sopen05g008340,
Sopen12g005040, Sopen10g004850, Sopen11g003450, Sopen07g006300, Sopen07g014060, Sopen04g009550, Sopen01g013570, Sopen03g032370, Sopen02g021630, Sopen01g009530, Sopen10g032610, Sopen06g020880, Sopen04g019750, Sopen00g004290, Sopen10g003030, Sopen10g028050, Sopen09g028370, Sopen03g001900, Sopen08g024140, Sopen06g022250, Sopen04g014800, Sopen08g003090, Sopen00g014330, Sopen00g004670, Sopen03g004650,
Sopen07g006540, Sopen04g034560, Sopen01g048770, Sopen00g012660, Sopen11g008540, Sopen00g004700, Sopen04g008590, Sopen00g001250, Sopen04g010030, Sopen01g034140, Sopen08g027900, Sopen06g020420, Sopen08g005740, Sopen00g013150, Sopen06g027280, Sopen02g024810, Sopen00g007950, Sopen00g012690, Sopen09g023070, Sopen11g026930, Sopen02g010020, Sopen03g034750, Sopen07g005070, Sopen06g021610, Sopen06g034550,
Sopen02g031950, Sopen06g027660, Sopen01g026820, Sopen01g041370, Sopen10g029400, Sopen07g006970, Sopen11g017710, Sopen12g022090, Sopen02g007080, Sopen07g033610, Sopen07g026590, Sopen12g026190, Sopen00g008600, Sopen06g033730, Sopen03g037770, Sopen01g029960, Sopen10g022760, Sopen04g019450, Sopen03g004610, Sopen10g032000, Sopen04g033090, Sopen02g018550, Sopen02g030200, Sopen06g002420, Sopen06g008590,
Sopen09g003910, Sopen02g028380, Sopen02g017760, Sopen03g034490, Sopen04g031570, Sopen06g031340, Sopen10g029440, Sopen05g007780, Sopen01g043000, Sopen00g004020, Sopen09g010110, Sopen04g031590, Sopen06g031130, Sopen08g020130, Sopen01g034690, Sopen01g030780, Sopen12g009220, Sopen12g019560, Sopen12g002550, Sopen03g039920, Sopen04g030250, Sopen04g034030, Sopen00g012500, Sopen00g007830, Sopen00g005560,
Sopen05g004710, Sopen00g006240, Sopen02g038690, Sopen04g013260, Sopen03g003390, Sopen01g001340, Sopen01g037950, Sopen01g010950, Sopen00g006130, Sopen06g012200, Sopen02g033100, Sopen02g037680, Sopen07g028890, Sopen08g006850, Sopen08g010640, Sopen04g023990, Sopen01g027940, Sopen04g034220, Sopen01g036610, Sopen11g007400, Sopen03g033770, Sopen10g009980, Sopen03g033600, Sopen00g009900, Sopen04g015800,
Sopen08g030100, Sopen05g018400, Sopen03g003320, Sopen02g012130, Sopen10g019070, Sopen01g023340, Sopen00g002140, Sopen01g017060, Sopen02g038350, Sopen04g011860, Sopen12g023930, Sopen03g001370, Sopen04g001220, Sopen00g007800, Sopen10g017840, Sopen12g024240, Sopen07g012110, Sopen03g015900, Sopen07g008580, Sopen00g003630, Sopen09g020650, Sopen09g005750, Sopen02g036530, Sopen07g012810, Sopen11g013200,
Sopen00g001650, Sopen03g010680, Sopen00g012000, Sopen01g022590, Sopen04g010200, Sopen05g026850, Sopen05g014290, Sopen11g004090, Sopen07g014710, Sopen07g009510, Sopen02g012470, Sopen06g017540, Sopen12g002540, Sopen01g008190, Sopen05g009490, Sopen05g002030, Sopen00g007050, Sopen03g036380, Sopen09g010190, Sopen00g004000, Sopen02g032300, Sopen04g030860, Sopen04g027070, Sopen07g034570, Sopen02g035300,
Sopen02g036780, Sopen02g035770, Sopen05g002080, Sopen06g014710, Sopen09g034410, Sopen00g002040, Sopen11g018650, Sopen04g019130, Sopen10g032970, Sopen01g050120, Sopen07g014770, Sopen05g027780, Sopen01g053750, Sopen12g003630, Sopen06g011370, Sopen04g033170, Sopen06g015850, Sopen08g023360, Sopen01g050470, Sopen08g019230, Sopen00g006870, Sopen07g008650, Sopen09g010100, Sopen01g022530, Sopen03g031290,
Sopen12g032740, Sopen12g009930, Sopen06g019200, Sopen10g025130, Sopen06g027800, Sopen00g008520, Sopen04g008600, Sopen05g009180, Sopen07g001940, Sopen01g050240, Sopen09g019950, Sopen03g018470, Sopen12g019900, Sopen02g032450, Sopen12g005490, Sopen11g014040, Sopen00g009620, Sopen12g030550, Sopen03g007910, Sopen07g012070, Sopen08g002630, Sopen01g005400, Sopen04g022760, Sopen05g027920, Sopen10g001140,
Sopen00g013920, Sopen01g043240, Sopen02g019420, Sopen11g001840, Sopen10g032440, Sopen00g001700, Sopen02g029960, Sopen00g008310, Sopen06g034050, Sopen04g009640, Sopen07g020760, Sopen03g039200, Sopen04g030330, Sopen07g027810, Sopen11g015880, Sopen06g027650, Sopen03g033610, Sopen04g002220, Sopen06g019250, Sopen00g001320, Sopen06g020010, Sopen01g038230, Sopen07g017460, Sopen06g026090, Sopen05g020910,
Sopen01g051090, Sopen00g004600, Sopen03g004330, Sopen11g001620, Sopen07g033780, Sopen04g014860, Sopen09g010470, Sopen05g014760, Sopen04g011130, Sopen05g009120, Sopen07g010980, Sopen03g036860, Sopen11g008460, Sopen12g002020, Sopen12g026490, Sopen07g010080, Sopen02g029090, Sopen08g013630, Sopen02g006950, Sopen07g014630, Sopen00g010420, Sopen03g021180, Sopen12g032610, Sopen04g024580, Sopen03g004550,
Sopen04g036430, Sopen00g008380, Sopen07g003610, Sopen07g005300, Sopen11g024640, Sopen01g007480, Sopen07g031350, Sopen12g011700, Sopen04g016400, Sopen08g026340, Sopen02g007620, Sopen05g028170, Sopen12g028780, Sopen04g036590, Sopen03g017700, Sopen01g028940, Sopen01g046880, Sopen03g017810, Sopen04g005790, Sopen05g013220, Sopen01g019190, Sopen05g028700, Sopen03g008420, Sopen06g033740, Sopen03g039710,
Sopen03g009410, Sopen00g001380, Sopen01g042550, Sopen05g022780, Sopen01g045040, Sopen05g027690, Sopen03g029330, Sopen10g026720, Sopen07g011560, Sopen10g023980, Sopen06g012820, Sopen00g006370, Sopen10g032050, Sopen04g011700, Sopen01g023180, Sopen09g028600, Sopen05g032270, Sopen06g034380, Sopen00g002890, Sopen01g037560, Sopen02g021660, Sopen07g026130, Sopen05g005930, Sopen11g020700, Sopen09g030800,
Sopen03g036590, Sopen05g032720, Sopen03g021620, Sopen01g028930, Sopen10g017890, Sopen11g002050, Sopen05g005520, Sopen07g004210, Sopen04g016990, Sopen06g029930, Sopen02g013430, Sopen12g033420, Sopen01g015360, Sopen08g016430, Sopen02g028860, Sopen09g013330, Sopen09g020040, Sopen07g006930, Sopen10g022750, Sopen01g012320, Sopen08g001820, Sopen00g008000, Sopen06g012450, Sopen06g013350, Sopen11g028440,
Sopen02g035280, Sopen12g021030, Sopen11g018750, Sopen09g033960, Sopen03g010380, Sopen03g037860, Sopen08g028990, Sopen05g025870, Sopen02g020790, Sopen03g028370, Sopen09g029310, Sopen05g001080, Sopen07g006600, Sopen00g011610, Sopen01g049460
